Ureide biosynthesis

Organism: Panicum hallii ("FIL2")
Source: Plant Reactome R-PHA-1119407; GO: ureide biosynthetic process (GO:0010137)

Inferred computationally, by protein orthology, from the curated rice pathway; names of forms and residue numbers follow that pathway's proteins.

Parent pathway: Nucleotide metabolism

Steps, following the curated links (steps without a link are placed after those that make their inputs):

1. Xanthine dehydrogenase
Reaction: H2O + NAD+ [cytosol] + xanthine [cytosol] → H+ [cytosol] + NADH [cytosol] + urate [cytosol]
Enzyme or catalyst: GQ55_9G428600 [cytosol], xanthine dehydrogenase activity (EC 1.17.1.4)
Where:
  xanthine = 9H-xanthine
  urate = 7,9-dihydro-1H-purine-2,6,8(3H)-trione
Next: step 2

2. Urate oxidase
Reaction: H2O + O2 + urate [peroxisomal matrix] → 5-hydroxyisouric acid [peroxisomal matrix] + H2O2 [peroxisomal matrix]
Enzyme or catalyst: GQ55_5G080300 [peroxisomal matrix], urate oxidase activity (EC 1.7.3.3)
Next: step 3

3. Hydroxyisourate hydrolase
Reaction: H2O + 5-hydroxyisouric acid [peroxisomal matrix] → 5-hydroxy-2-oxo-4-ureido-2,5-dihydro-1H imidazole-5-carboxylate [peroxisomal matrix]
Enzyme or catalyst: GQ55_9G454300 [peroxisomal matrix], hydroxyisourate hydrolase activity (EC 3.5.2.17)

4. IMP dehydrogenase
Reaction: H2O + NAD+ [plastid stroma] + IMP [plastid stroma] → NADH [plastid stroma] + XMP [plastid stroma]
Enzyme or catalyst: CBS domain containing protein [plastid], IMP dehydrogenase activity (EC 1.1.1.205)
Where:
  XMP = 5'-xanthylate(2-)
  CBS domain containing protein = any of GQ55_5G010000, GQ55_3G042200, GQ55_8G042700

5. IMP dehydrogenase
Reaction: H2O + NAD+ [peroxisomal matrix] + IMP [peroxisomal matrix] → NADH [peroxisomal matrix] + XMP [peroxisomal matrix]
Enzyme or catalyst: GQ55_9G063300 [peroxisomal matrix], IMP dehydrogenase activity (EC 1.1.1.205)

Genes (7): GQ55_3G042200, GQ55_5G010000, GQ55_5G080300, GQ55_8G042700, GQ55_9G063300, GQ55_9G428600, GQ55_9G454300